MapMan bin: Cell cycle organisation > DNA replication > initiation > MCM8-9 auxiliary complex > component MCM8
Species: Carica papaya
Database: MapMan bin assignment (PLAZA 5.0)
Identifier: 13.2.2.2.1
Parent bin: Cell cycle organisation > DNA replication > initiation > MCM8-9 auxiliary complex

Genes assigned to this bin (1):
- Cpa.g.sc114.44
